Organism: Aeromicrobium yanjiei. Proteins placed by automatic annotation (unreviewed entries).

Other members. Genes: fahA (GEV26_04390, A0A5Q2MHX9)

Pathway: L-phenylalanine degradation (amino-acid degradation) in Aeromicrobium yanjiei.
